A KEGG organism pathway
Organism: Bombus impatiens (common eastern bumble bee) (Eukaryotes > Animals > Insects > Hymenoptera)
The steps and any description are KEGG's general ones. This genome's genes are matched to them by orthology.

[Reactions]
* Sulfate <=> Adenylyl sulfate. ATP + Sulfate <=> Diphosphate + Adenylyl sulfate (R00529, EC 2.7.7.4). Catalysed by 3'-phosphoadenosine 5'-phosphosulfate synthase: Papss (100741485), 100743108.
* Adenylyl sulfate => 3'-Phosphoadenylyl sulfate. ATP + Adenylyl sulfate <=> ADP + 3'-Phosphoadenylyl sulfate (R00509, EC 2.7.1.25). Catalysed by 3'-phosphoadenosine 5'-phosphosulfate synthase: Papss, 100743108.
* 3'-Phosphoadenylyl sulfate => Adenylyl sulfate. 3'-Phosphoadenylyl sulfate + H2O <=> Adenylyl sulfate + Orthophosphate (R00508, EC 3.1.3.7). Catalysed by 3'(2'), 5'-bisphosphate nucleotidase: 100744655; Golgi-resident PAP phosphatase: 100743475.
* Sulfite => Sulfate. Sulfite + Oxygen + H2O <=> Sulfate + Hydrogen peroxide (R00533, EC 1.8.3.1). Catalysed by sulfite oxidase: shop (100746838).
* Hydrogen sulfide => S-Sulfanylglutathione. Hydrogen sulfide + Glutathione + Quinone <=> S-Sulfanylglutathione + Hydroquinone (R11929, EC 1.8.5.8). Catalysed by eukaryotic sulfide quinone oxidoreductase: Sqor (100743158).
* S-Sulfanylglutathione => Sulfite. S-Sulfanylglutathione + Oxygen + H2O <=> Glutathione + Sulfite (R08678, EC 1.13.11.18). Catalysed by sulfur dioxygenase: 100749287.
* Methanethiol => Hydrogen sulfide. Methanethiol + Oxygen + H2O <=> Hydrogen sulfide + Formaldehyde + Hydrogen peroxide (R01851, EC 1.8.3.4). Catalysed by methanethiol oxidase: 100749008.

This pathway is Sulfur metabolism - Bombus impatiens (common eastern bumble bee).
KEGG pathway bim00920
Class: Metabolism > Energy metabolism
